# Cell division > DNA replication > elongation > DNA polymerase epsilon complex > non-catalytic component Dpb2

Organism: Marchantia polymorpha
Source: MapMan bin assignment (MapMan store resource 538)

Genes assigned to this bin (1):
- mapoly0003s0120

Identifier: 13.1.3.3.2
Parent bin: Cell division > DNA replication > elongation > DNA polymerase epsilon complex
